# Carbon fixation pathways in prokaryotes - Candidatus Fermentithermobacillus carboniphilus
KEGG pathway fcz00720
Organism: Candidatus Fermentithermobacillus carboniphilus (Prokaryotes > Bacteria > other Bacillota > Fermentithermobacillus)
Derived from the reference map by orthology, which does not show that the pathway is active here.
Only part of this genome's gene assignments is listed here.
Class: Metabolism > Energy metabolism

## Reactions
  (S)-Methylmalonyl-CoA => (R)-Methylmalonyl-CoA. (R)-Methylmalonyl-CoA <=> (S)-Methylmalonyl-CoA (R02765, EC 5.1.99.1). Catalysed by methylmalonyl-CoA/ethylmalonyl-CoA epimerase: mce (IMF26_10915).
  (R)-Methylmalonyl-CoA <=> Succinyl-CoA (R00833, EC 5.4.99.2). Catalysed by methylmalonyl-CoA mutase, N-terminal domain: IMF26_10910; methylmalonyl-CoA mutase, C-terminal domain: IMF26_08630.
  Fumarate <=> (S)-Malate. (S)-Malate <=> Fumarate + H2O (R01082, EC 4.2.1.2). Catalysed by fumarate hydratase subunit alpha: IMF26_09810; fumarate hydratase subunit beta: IMF26_09815.
  Acetoacetyl-CoA => Acetyl-CoA. 2 Acetyl-CoA <=> CoA + Acetoacetyl-CoA (R00238, EC 2.3.1.9). Catalysed by acetyl-CoA C-acetyltransferase: IMF26_10520.
  Acetyl-CoA => Pyruvate. 2 Reduced ferredoxin + Acetyl-CoA + CO2 + 2 H+ <=> 2 Oxidized ferredoxin + Pyruvate + CoA (R01196, EC 1.2.7.1, 1.2.7.11). Catalysed by pyruvate ferredoxin oxidoreductase alpha subunit: porA (IMF26_06930); pyruvate ferredoxin oxidoreductase beta subunit: IMF26_06925; pyruvate ferredoxin oxidoreductase delta subunit: IMF26_06935; pyruvate ferredoxin oxidoreductase gamma subunit: IMF26_06940; 2-oxoglutarate/2-oxoacid ferredoxin oxidoreductase subunit alpha: IMF26_02210, IMF26_10890; 2-oxoglutarate/2-oxoacid ferredoxin oxidoreductase subunit beta: IMF26_02205, IMF26_10895.
  Pyruvate => Phosphoenolpyruvate. ATP + Pyruvate + Orthophosphate <=> AMP + Phosphoenolpyruvate + Diphosphate (R00206, EC 2.7.9.1). Catalysed by pyruvate, orthophosphate dikinase: IMF26_05390.
  Pyruvate => Oxaloacetate. ATP + Pyruvate + HCO3- <=> ADP + Orthophosphate + Oxaloacetate (R00344, EC 6.4.1.1). Catalysed by pyruvate carboxylase subunit B: IMF26_07340.
  Succinyl-CoA => 2-Oxoglutarate. 2 Reduced ferredoxin + Succinyl-CoA + CO2 + 2 H+ <=> 2 Oxidized ferredoxin + 2-Oxoglutarate + CoA (R01197, EC 1.2.7.11, 1.2.7.3). Catalysed by 2-oxoglutarate/2-oxoacid ferredoxin oxidoreductase subunit alpha: IMF26_02210, IMF26_10890; 2-oxoglutarate/2-oxoacid ferredoxin oxidoreductase subunit beta: IMF26_02205, IMF26_10895.
